One subsystem of 1858794.9 (emmamglass/ProbioticsAndWomensHealth), a genome-scale metabolic model of Mycobacterium talmoniae: 39 reactions.
The model file names no subsystems; reactions are grouped by the subsystem or pathway that their identifiers have in BiGG, VMH, KEGG or MetaCyc, so a group may be only a fragment of its pathway.

1. Choline Transport Via Abc System
   Choline [extracellular] + H2O [extracellular] + ATP [cytosol] → ADP [cytosol] + Phosphate [cytosol] + H+ [cytosol] + Choline [cytosol]

2. Mg2+-Importing Atpase, EC 3.6.3.2, 7.2.2.m
   Mg [extracellular] + H2O [extracellular] + ATP [cytosol] → ADP [cytosol] + Phosphate [cytosol] + H+ [cytosol] + Mg [cytosol]

3. Vitamin B6 Transport (Plasma Membrane)
   Pyridoxol [extracellular] ⇌ Pyridoxol [cytosol]

4. L-Citrulline transport in via proton symport
   Citrulline [extracellular] + H+ [extracellular] ⇌ H+ [cytosol] + Citrulline [cytosol]

5. Folate Transport (Plasma Membrane)
   Folate [extracellular] ⇌ Folate [cytosol]

6. Nicotinamide Transport
   Nicotinamide [extracellular] ⇌ Nicotinamide [cytosol]

7. Thiamine transport via diffusion (extracellular to periplasm)
   Thiamin [extracellular] ⇌ Thiamin [cytosol]

8. calcium (Ca+2) transport via diffusion (extracellular to periplasm)
   Ca2+ [extracellular] ⇌ Ca2+ [cytosol]

9. Trans-Rxnbwi-115637.Ce.Maizeexp.Tyr_Tyr, EC 2.A.3.1.-
   L-Tyrosine [extracellular] + H+ [extracellular] ⇌ H+ [cytosol] + L-Tyrosine [cytosol]

10. cobalt (Co+2) transport out via proton antiport (periplasm)
   H+ [extracellular] + Co2+ [extracellular] ⇌ H+ [cytosol] + Co2+ [cytosol]

11. Cotransport of L-histidine and H+
   2 L-Histidine [extracellular] + 2 H+ [extracellular] ⇌ 2 H+ [cytosol] + 2 L-Histidine [cytosol]

12. tryptophan uptake
   L-Tryptophan [extracellular] ⇌ L-Tryptophan [cytosol]

13. Potassium uptake, EC 1.A.1.-.-
   K+ [extracellular] ⇌ K+ [cytosol]

14. cytosine transport via diffusion (extracellular to periplasm)
   Cytosine [extracellular] ⇌ Cytosine [cytosol]

15. Chloride/Proton Antiport
   2 Cl- [extracellular] + H+ [extracellular] ⇌ H+ [cytosol] + 2 Cl- [cytosol]

16. Cotransport of L-methionine and H+
   2 L-Methionine [extracellular] + 2 H+ [extracellular] ⇌ 2 L-Methionine [cytosol] + 2 H+ [cytosol]

17. Cotransport of L-cysteine and H+
   2 L-Cysteine [extracellular] + 2 H+ [extracellular] ⇌ 2 H+ [cytosol] + 2 L-Cysteine [cytosol]

18. Biotin uptake
   BIOT [extracellular] + H+ [extracellular] ⇌ H+ [cytosol] + BIOT [cytosol]

19. Tricarboxylate Transport Protein
   Isocitrate [extracellular] + Citrate [extracellular] ⇌ Citrate [cytosol] + Isocitrate [cytosol]

20. adenosine transport via diffusion (extracellular to periplasm)
   Adenosine [extracellular] ⇌ Adenosine [cytosol]

21. Light_rxn_1
   2 NADPH [cytosol] + O2 [cytosol] + 14 H+ [cytosol] → 2 H2O [extracellular] + 2 NADP [cytosol] + 12 H+ [extracellular]

22. Cotransport of L-phenylalanine and H+
   2 L-Phenylalanine [extracellular] + 2 H+ [extracellular] ⇌ 2 L-Phenylalanine [cytosol] + 2 H+ [cytosol]

23. manganese transport in via proton symport, EC 2.A.55.-.-
   Mn2+ [extracellular] + H+ [extracellular] ⇌ Mn2+ [cytosol] + H+ [cytosol]

24. Cotransport of L-leucine and H+
   2 H+ [extracellular] + 2 L-Leucine [extracellular] ⇌ 2 H+ [cytosol] + 2 L-Leucine [cytosol]

25. Light_rxn_2
   3 ADP [cytosol] + 3 Phosphate [extracellular] + 14 H+ [extracellular] ⇌ 3 H2O [cytosol] + 3 ATP [cytosol] + 11 H+ [cytosol]

26. Riboflavin Transport In Via Proton Symport
   Riboflavin [extracellular] + H+ [extracellular] ⇌ H+ [cytosol] + Riboflavin [cytosol]

27. L-Isoleucine Transport In Via Sodium Symport
   L-Isoleucine [extracellular] + Na+ [extracellular] ⇌ L-Isoleucine [cytosol] + Na+ [cytosol]

28. aspartate-glutamate peroxisomal shuttle
   L-Glutamate [extracellular] + L-Aspartate [extracellular] ⇌ L-Glutamate [cytosol] + L-Aspartate [cytosol]

29. -
   L-Glutamate [extracellular] + L-Proline [extracellular] ⇌ L-Glutamate [cytosol] + L-Proline [cytosol]

30. Cotransport of L-serine and H+
   2 L-Serine [extracellular] + 2 H+ [extracellular] ⇌ 2 L-Serine [cytosol] + 2 H+ [cytosol]

31. Trans-Rxnbwi-115637.Ce.Maizeexp.Asn_Asn
   H+ [extracellular] + L-Asparagine [extracellular] ⇌ H+ [cytosol] + L-Asparagine [cytosol]

32. L-Valine Transport In Via Sodium Symport
   L-Valine [extracellular] + Na+ [extracellular] ⇌ L-Valine [cytosol] + Na+ [cytosol]

33. Trans-Rxnbwi-115637.Ce.Maizeexp.Thr_Thr
   H+ [extracellular] + L-Threonine [extracellular] ⇌ H+ [cytosol] + L-Threonine [cytosol]

34. sodium independent glutamine/arginine exchange
   L-Arginine [extracellular] + L-Glutamine [extracellular] ⇌ L-Arginine [cytosol] + L-Glutamine [cytosol]

35. Glucose dehydrogenase (ubiquinone-8 as acceptor) (periplasm)
   Ubiquinone-8 [extracellular] + H2O [extracellular] + D-Glucose [extracellular] → Ubiquinol-8 [cytosol] + H+ [cytosol] + GLCN [cytosol]

36. Cotransport of L-alanine and H+
   2 L-Alanine [extracellular] + 2 H+ [extracellular] ⇌ 2 L-Alanine [cytosol] + 2 H+ [cytosol]

37. NADH dehydrogenase (ubiquinone-8 & 3.5 protons)
   10 NADH [cytosol] + 45 H+ [extracellular] + 10 Ubiquinone-8 [extracellular] ⇌ 10 NAD [cytosol] + 35 H+ [cytosol] + 10 Ubiquinol-8 [cytosol]

38. L-Lysine Transport Out Via Proton Antiport Reversible
   L-Lysine [extracellular] + H+ [extracellular] ⇌ L-Lysine [cytosol] + H+ [cytosol]

39. Cotransport of L-glycine and H+
   2 Glycine [extracellular] + 2 H+ [extracellular] ⇌ 2 Glycine [cytosol] + 2 H+ [cytosol]

Subsystem: Transport